A KEGG organism pathway
Organism: Mirounga leonina (Southern elephant seal) (Eukaryotes > Animals > Mammals > Carnivora)
Projected from a reference pathway through KEGG orthologs, so not all of it need apply to this organism.

## Interactions and regulation (reference wiring, genes placed by orthology)
* Key: -> activation, -| inhibition, => induced expression, =| repressed expression, --- binding, -+- dissociation, ..> indirect effect, -/- lost interaction, ... state change.
* the complex of WASF1 + ABI2 + BRK1/117999002 [C3ORF10]/118000373 [C3ORF10] + NCKAP1L/NCKAP1 + CYFIP2/CYFIP1 -> ARPC5 group (ARPC5, ARPC5L, ARPC4, ARPC3, ARPC1A, ARPC1B, ACTR3, ACTR3B, ACTR2, ARPC2, 117998914 [ARPC3], 118001060 [ARPC3], 118017874 [ARPC3], 118020689 [ARPC1A_B], 118026076 [ARPC2])
* ARPC5 group -> ACTB/ACTG1
* WNT16 group (WNT16, WNT4, WNT1, WNT2B, WNT2, WNT3A, WNT3, WNT5A, WNT5B, WNT6, WNT7B, WNT7A, WNT8A, WNT8B, WNT10B, WNT10A, WNT11, WNT9A, WNT9B) -> the complex of LRP5/LRP6 + FZD9 group (FZD9, FZD10, FZD2, FZD5, FZD8, FZD3, FZD7, FZD1, FZD4, FZD6)
* the complex of LRP5/LRP6 + FZD9 group -> DVL2/DVL3/DVL1
* DVL2/DVL3/DVL1 -| the complex of GSK3B + AXIN1/AXIN2 + APC2/APC
* CDH2 group (CDH2, CDH3, CDH4, CDH5, CDH7, CDH11, CDH12, CDH13, CDH15, CDH16, CDH17, CDH18, CDH20, CDH19, CDH26, CDH22, CDH1, 118006303 [CDH10], 118021074 [CDH23]) -+- CTNND1/CTNND2; CTNNB1
* CTNND1/CTNND2 -> VAV1/VAV2/VAV3
* CTNND1/CTNND2 -| RHOA
* VAV1/VAV2/VAV3 -> CDC42/118004774 [CDC42]/118011345 [CDC42]; RAC1 group (RAC1, RAC2, RAC3, 118018155 [RAC1])
* RHOA -> ROCK1/ROCK2
* ROCK1/ROCK2 -> CHUK/IKBKB/IKBKG (indirect effect)
* CHUK/IKBKB/IKBKG -> 118002835 [NFKBIA]/118002880 [NFKBIA] (phosphorylation)
* 118002835 [NFKBIA]/118002880 [NFKBIA] -+- the complex of NFKB1 + RELA
* CTNNB1 -> CTNNB1 (indirect effect)
* CTNNB1 -+- CTNNA2 group (CTNNA2, CTNNA1, 118017833 [CTNNA], 118018595 [CTNNA])
* CTNNB1 -> the complex of LEF1 group (LEF1, TCF7, TCF7L2, TCF7L1) + EP300/CREBBP
* CTNNA2 group -| CHUK/IKBKB/IKBKG
* GSK3B -| CTNNB1 (phosphorylation)
* the complex of 118016732 [PCDHA] + 118016736 [PCDHB]/118017111 [PCDHB]/118017186 [PCDHB] + 118016735 [PCDHGC] -| PTK2B; PTK2
* PTK2B -| RAC1 group
* PTK2B -| GSK3B (phosphorylation)
* RAC1 group -> WASF1
* 118016735 [PCDHGC] -> AXIN1/AXIN2 (indirect effect)
* AXIN1/AXIN2 -> the complex of GSK3B + APC2/APC + 118006658 [CSNK1A]/118006792 [CSNK1A]
* 118016735 [PCDHGC] -| CTNNB1
* PPP1R1B -| PPP1CB/PPP1CA/PPP1CC
* CDH2 group --- CTNNB1; JUP; CTNND1/CTNND2
* CDH2 group -> EGFR/ERBB2; FGFR1; MET; FLT4/KDR; IGF1R; PDGFRA/118006692 [PDGFRB]/118006827 [PDGFRB]
* CTNND1/CTNND2 -> ARHGAP35
* ARHGAP35 -| RHOA
* JUP --- CTNNA2 group
* CTNNA2 group --- AJUBA/LIMD1/WTIP; ACTB/ACTG1; FMN1 group (FMN1, LIMA1, TJP1, VCL, ACTN1, ACTN4, 118001767 [AF6], 118001899 [AF6])
* CTNNA2 group -> the complex of WWC1 + NF2
* AJUBA/LIMD1/WTIP -> the complex of TEAD2 group (TEAD2, TEAD3, TEAD1, TEAD4) + YAP1/WWTR1 (indirect effect)
* AJUBA/LIMD1/WTIP -| the complex of LATS1/LATS2 + MOB1A/MOB1B
* the complex of LATS1/LATS2 + MOB1A/MOB1B -| the complex of TEAD2 group + YAP1/WWTR1 (phosphorylation)
* FMN1 group --- ACTB/ACTG1
* CTNNB1 --- CTNNA2 group
* WWC1 -> the complex of LATS1/LATS2 + MOB1A/MOB1B
* NF2 -> the complex of SAV1 + STK3
* the complex of SAV1 + STK3 -> LATS1/LATS2 (phosphorylation)
* PCDH9 group (PCDH9, PCDH20, PCDH7, PCDH1, PCDH11X) -| PPP1CB/PPP1CA/PPP1CC; CTNNB1
* PCDH17 group (PCDH17, PCDH12, PCDH18, PCDH10, PCDH19, 118009367 [PCDH12_17_18], 118009681 [PCDH12_17_18]) -> the complex of GSK3B + APC2/APC + 118006658 [CSNK1A]/118006792 [CSNK1A] (indirect effect)
* PCDH17 group -> TAOK2/TAOK3/TAOK1
* PCDH17 group --- CDH2/CDH11
* TAOK2/TAOK3/TAOK1 -> MAP2K3 (phosphorylation)
* MAP2K3 -> MAPK11 group (MAPK11, MAPK12, MAPK13, MAPK14) (phosphorylation)
* MAPK11 group -> the complex of CDH2 + PCDH17 group + TAOK2/TAOK3/TAOK1
* EGFR/ERBB2 -> RRAS2 group (RRAS2, MRAS, HRAS, KRAS, NRAS, RRAS) (indirect effect)
* RRAS2 group -> RAF1
* RAF1 -> MAP2K1/MAP2K2 (phosphorylation)
* MAP2K1/MAP2K2 -> MAPK3/MAPK1 (phosphorylation)
* PCDH17 group --- CDH2; the complex of WASF1 + ABI2 + BRK1/117999002 [C3ORF10]/118000373 [C3ORF10] + NCKAP1L/NCKAP1 + CYFIP2/CYFIP1
* the complex of WASF1 + ABI2 + BRK1/117999002 [C3ORF10]/118000373 [C3ORF10] + NCKAP1L/NCKAP1 + CYFIP2/CYFIP1 -> ARPC5 group
* ACTB/ACTG1 -> CDH2; GABRR1 group (GABRR1, GABRR2, GABRR3, GABRA4, GABRA2, GABRA3, GABRA6, GABRA1, GABRA5, GABRB1, GABRB2, GABRB3, GABRD, GABRE, GABRG1, GABRG2, GABRG3, GABRP, GABRQ) (indirect effect)
* PCDH17 group --- GABRR1 group
* DSG1 --- ERBIN
* ERBIN -| SHOC2
* SHOC2 -> RRAS2 group
* DSG3 --- PKP1
* PKP1 -| the complex of YWHAQ group (YWHAQ, YWHAB, YWHAZ, YWHAE, YWHAG, YWHAH, 118001153 [YWHAB_Q_Z], 118007304 [YWHAB_Q_Z], 118007361 [YWHAB_Q_Z]) + YAP1/WWTR1
* PKP2 -> YAP1/WWTR1 (indirect effect)
* PCDH15 --- 118021074 [CDH23]
* 118021074 [CDH23] --- USH1C/USH1G
* USH1C/USH1G --- MYO1E group (MYO1E, MYO1F, MYO1A, MYO1B, MYO1H, MYO1G, MYO1C, MYO1D, MYO7A)
* 118021074 [CDH23] --- PCDH15
* PCDH15 --- the complex of LHFPL5 group (LHFPL5, LHFPL4, LHFPL6, LHFPL1, LHFPL2, LHFPL3) + TMIE + TMC4 group (TMC4, TMC2, TMC7, TMC5, TMC3, TMC6, TMC8, TMC1) + CIB2
* WNT16 group -> the complex of LRP5/LRP6 + FZD9 group
* the complex of LRP5/LRP6 + FZD9 group -> CTNNB1 (indirect effect)
* CTNNB1 -> the complex of LEF1 group + EP300/CREBBP
* the complex of DSG4 group (DSG4, DSG1, DSG2, DSG3) + DSC1/DSC2/DSC3 --- the complex of PKP3/PKP1/PKP2 + DSP + JUP
* the complex of DSG4 group + DSC1/DSC2/DSC3 -> GJA1/118007308 [GJA1]; SCN3B group (SCN3B, SCN1B, SCN2B, SCN4B, SCN5A) (indirect effect)
* the complex of PKP3/PKP1/PKP2 + DSP + JUP --- KRT18 group (KRT18, KRT24, KRT25, KRT26, KRT28, KRT12, KRT20, KRT23, KRT39, KRT40, KRT32, KRT36, KRT15, KRT19, KRT14, KRT16, KRT17, KRT10, KRT13, KRT9, KRT8, KRT78, KRT79, KRT2, KRT72, KRT74, KRT6A, KRT84, KRT82, KRT85, KRT4, KRT3, KRT1, KRT5, KRT7, KRT80, DES, VIM, 118024879 [KRT1], 118024881 [KRT1], 118024883 [KRT1], 118024884 [KRT1], 118025076 [KRT1], 118025088 [KRT1], 118025095 [KRT1], 118025115 [KRT1], 118025152 [KRT1], 118008475 [KRT2], 118008480 [KRT2], 118008481 [KRT2], 118008486 [KRT2], 118008816 [KRT2], 118008818 [KRT2], 118008819 [KRT2], 118008822 [KRT2], 118009006 [KRT2], 118009009 [KRT2], 118010843 [KRT2], 118024593 [KRT2])
* JUP -| CTNNB1
* DCHS1/DCHS2 --- FAT4
* FAT4 --- AMOTL2/AMOTL1; the complex of MPDZ + PALS1; ATN1/RERE
* CELSR3/CELSR2/CELSR1 --- the complex of CELSR3/CELSR2/CELSR1 + VANGL1/VANGL2
* FAT2 group (FAT2, FAT1, FAT3, 118006662 [FAT1_3]) --- ATN1/RERE; ABI2 group (ABI2, NCKAP1L, NCKAP1, CYFIP2, CYFIP1, BRK1, WASF1, 117999002 [C3ORF10], 118000373 [C3ORF10]); EVL/ENAH/VASP
* VANGL1/VANGL2 -> PRICKLE4 group (PRICKLE4, PRICKLE2, PRICKLE1, PRICKLE3)
* WNT5A/WNT5B/WNT11 -> the complex of CELSR3/CELSR2/CELSR1 + FZD9 group
* the complex of CELSR3/CELSR2/CELSR1 + FZD9 group -> the complex of DVL2/DVL3/DVL1 + ANKRD6
* the complex of DVL2/DVL3/DVL1 + ANKRD6 -> DAAM2/DAAM1
* the complex of DVL2/DVL3/DVL1 + ANKRD6 -> RAC1 group (indirect effect)
* DAAM2/DAAM1 -+- RHOA
* RHOA -> MAPK8/MAPK9/118010368 [JNK] (indirect effect)
* RAC1 group -> MAPK8/MAPK9/118010368 [JNK] (indirect effect)

## Genes
* WNT2B (118018995): protein Wnt-2b [K00182]
* WNT2 (118021014): protein Wnt-2 [K00182]
* WNT3A (118026858): protein Wnt-3a [K00312]
* WNT3 (118027173): proto-oncogene Wnt-3 [K00312]
* WNT4 (118019912): protein Wnt-4 [K00408]
* WNT5A (118005025): protein Wnt-5a isoform X1 [K00444]
* WNT5B (118025802): protein Wnt-5b isoform X1 [K00444]
* WNT6 (118011751): protein Wnt-6 [K00445]
* WNT7B (117998566): protein Wnt-7b isoform X1 [K00572]
* WNT7A (118005134): protein Wnt-7a [K00572]
* WNT8A (118017183): protein Wnt-8a [K00714]
* WNT8B (118024994): protein Wnt-8b [K00714]
* WNT9A (118026884): protein Wnt-9a [K01064]
* WNT9B (118027171): protein Wnt-9b [K01064]
* WNT10B (118008893): protein Wnt-10b [K01357]
* WNT10A (118011750): protein Wnt-10a [K01357]
* WNT11 (118004067): protein Wnt-11 [K01384]
* WNT16 (118021382): protein Wnt-16 isoform X1 [K01558]
* APC2 (118005119): adenomatous polyposis coli protein 2 [K02085]
* APC (118017527): adenomatous polyposis coli protein isoform X1 [K02085]
* CTNNB1 (118002288): catenin beta-1 [K02105]
* AXIN1 (118021650): axin-1 isoform X1 [K02157]
* FZD2 (118024980): frizzled-2 isoform X1 [K02235]
* FZD3 (118022125): frizzled-3 [K02329]
* DVL2 (117999990): segment polarity protein dishevelled homolog DVL-2 isoform X1 [K02353]
* DVL3 (118006887): segment polarity protein dishevelled homolog DVL-3 isoform X1 [K02353]
* DVL1 (118020123): segment polarity protein dishevelled homolog DVL-1 isoform X1 [K02353]
* FZD4 (118003939): frizzled-4 [K02354]
* FZD5 (118012097): frizzled-5 [K02375]
* FZD8 (118026631): frizzled-8 [K02375]
* FZD6 (118015096): frizzled-6 [K02376]
* FZD7 (118012141): frizzled-7 [K02432]
* FZD1 (118020735): frizzled-1 [K02432]
* NFKB1 (118027047): nuclear factor NF-kappa-B p105 subunit isoform X1 [K02580]
* TCF7 (118016638): transcription factor 7 isoform X1 [K02620]
* HRAS (118016228): GTPase HRas isoform X1 [K02833]
* FZD9 (117999200): frizzled-9 [K02842]
* FZD10 (118018686): frizzled-10 [K02842]
* LRP5 (118016153): low-density lipoprotein receptor-related protein 5 [K03068]
* LRP6 (118025656): low-density lipoprotein receptor-related protein 6 isoform X1 [K03068]
* GSK3B (118007057): glycogen synthase kinase-3 beta isoform X1 [K03083; EC 2.7.11.26]
* WNT1 (118008496): proto-oncogene Wnt-1 [K03209]
* EGFR (118024535): epidermal growth factor receptor [K04361; EC 2.7.10.1]
* FGFR1 (118009956): fibroblast growth factor receptor 1 isoform X1 [K04362; EC 2.7.10.1]
* PDGFRA (118010522): platelet-derived growth factor receptor alpha [K04363; EC 2.7.10.1]
* RAF1 (118005431): RAF proto-oncogene serine/threonine-protein kinase isoform X1 [K04366; EC 2.7.11.1]
* MAP2K1 (118003336): dual specificity mitogen-activated protein kinase kinase 1 isoform X1 [K04368; EC 2.7.12.2]
* MAP2K2 (118004882): dual specificity mitogen-activated protein kinase kinase 2 [K04369; EC 2.7.12.2]
* MAPK3 (117999637): mitogen-activated protein kinase 3 isoform X1 [K04371; EC 2.7.11.24]
* MAPK1 (117999826): mitogen-activated protein kinase 1 isoform X1 [K04371; EC 2.7.11.24]
* AXIN2 (118024344): axin-2 isoform X1 [K04385]
* RAC1 (117999338): ras-related C3 botulinum toxin substrate 1 isoform X1 [K04392]
* 118018155: LOW QUALITY PROTEIN: ras-related C3 botulinum toxin substrate 1-like [K04392]
* 118004774: cell division control protein 42 homolog [K04393]
* 118011345: cell division control protein 42 homolog [K04393]
* CDC42 (118019913): cell division control protein 42 homolog isoform X1 [K04393]
* STK3 (118015058): serine/threonine-protein kinase 3 isoform X1 [K04412]
* TAOK2 (117999626): serine/threonine-protein kinase TAO2 isoform X1 [K04429; EC 2.7.11.1]
* TAOK3 (118018525): serine/threonine-protein kinase TAO3 [K04429; EC 2.7.11.1]
* TAOK1 (118025263): serine/threonine-protein kinase TAO1 [K04429; EC 2.7.11.1]
* MAP2K3 (118000167): dual specificity mitogen-activated protein kinase kinase 3 [K04432; EC 2.7.12.2]
* 118010368: mitogen-activated protein kinase 10 isoform X1 [K04440; EC 2.7.11.24]
* MAPK8 (118022776): mitogen-activated protein kinase 8 isoform X1 [K04440; EC 2.7.11.24]
* MAPK9 (118026506): mitogen-activated protein kinase 9 isoform X1 [K04440; EC 2.7.11.24]
* MAPK11 (117997742): mitogen-activated protein kinase 11 isoform X1 [K04441; EC 2.7.11.24]
* MAPK12 (117997743): mitogen-activated protein kinase 12 [K04441; EC 2.7.11.24]
* MAPK13 (118001095): mitogen-activated protein kinase 13 [K04441; EC 2.7.11.24]
* MAPK14 (118001265): mitogen-activated protein kinase 14 isoform X1 [K04441; EC 2.7.11.24]
* CHUK (118024839): inhibitor of nuclear factor kappa-B kinase subunit alpha isoform X1 [K04467; EC 2.7.11.10]
* TCF7L1 (118007920): transcription factor 7-like 1 isoform X1 [K04490]
* TCF7L2 (118026323): transcription factor 7-like 2 isoform X1 [K04491]
* LEF1 (118027079): lymphoid enhancer-binding factor 1 isoform X1 [K04492]
* EP300 (117998639): histone acetyltransferase p300 isoform X1 [K04498; EC 2.3.1.48]
* CREBBP (118021774): CREB-binding protein isoform X1 [K04498; EC 2.3.1.48]
* PSEN1 (118002427): presenilin-1 isoform X1 [K04505; EC 3.4.23.-]
* VANGL1 (118000487): vang-like protein 1 [K04510]
* VANGL2 (118013985): vang-like protein 2 [K04510]
* PRICKLE4 (118001138): prickle-like protein 4 isoform X1 [K04511]
* PRICKLE2 (118005691): prickle-like protein 2 [K04511]
* PRICKLE1 (118008947): prickle-like protein 1 [K04511]
* PRICKLE3 (118010371): prickle planar cell polarity protein 3 isoform X1 [K04511]
* DAAM2 (118001227): disheveled-associated activator of morphogenesis 2 isoform X1 [K04512]
* DAAM1 (118002137): disheveled-associated activator of morphogenesis 1 [K04512]
* RHOA (118005670): transforming protein RhoA [K04513]
* ROCK1 (118004574): rho-associated protein kinase 1 isoform X1 [K04514; EC 2.7.11.39]
* PSEN2 (118014577): presenilin-2 isoform X1 [K04522; EC 3.4.23.-]
* CELSR1 (117998554): cadherin EGF LAG seven-pass G-type receptor 1 [K04600]
* CELSR2 (118019042): cadherin EGF LAG seven-pass G-type receptor 2 [K04601]
* CELSR3 (118005128): cadherin EGF LAG seven-pass G-type receptor 3 [K04602]
* 118002835: NF-kappa-B inhibitor alpha [K04734]
* 118002880: NF-kappa-B inhibitor alpha [K04734]
* RELA (118016059): transcription factor p65 [K04735]
* SCN5A (118002019): sodium channel protein type 5 subunit alpha [K04838]
* SCN1B (118022859): sodium channel subunit beta-1 isoform X1 [K04845]
* SCN2B (118013073): voltage-gated sodium channel type II beta [K04846]
* SCN3B (118013337): voltage-gated sodium channel type III beta [K04847]
* SCN4B (118013278): sodium channel subunit beta-4 [K04848]
* ERBB2 (118024846): receptor tyrosine-protein kinase erbB-2 [K05083; EC 2.7.10.1]
* IGF1R (118023006): insulin-like growth factor 1 receptor isoform X1 [K05087; EC 2.7.10.1]
* 118006692: platelet-derived growth factor receptor beta isoform X1 [K05089; EC 2.7.10.1]
* 118006827: platelet-derived growth factor receptor beta-like isoform X1 [K05089; EC 2.7.10.1]
* FLT4 (118026502): vascular endothelial growth factor receptor 3 isoform X1 [K05097; EC 2.7.10.1]
* KDR (118010519): vascular endothelial growth factor receptor 2 [K05098; EC 2.7.10.1]
* MET (118021010): hepatocyte growth factor receptor isoform X1 [K05099; EC 2.7.10.1]
* RYK (118003888): tyrosine-protein kinase RYK isoform X1 [K05128; EC 2.7.10.1]
* GABRA4 (118010247): gamma-aminobutyric acid receptor subunit alpha-4 isoform X1 [K05175]
* GABRA2 (118010249): gamma-aminobutyric acid receptor subunit alpha-2 [K05175]
* GABRA3 (118015097): gamma-aminobutyric acid receptor subunit alpha-3 [K05175]
* GABRA6 (118015663): gamma-aminobutyric acid receptor subunit alpha-6 [K05175]
* GABRA1 (118016319): gamma-aminobutyric acid receptor subunit alpha-1 [K05175]
* GABRA5 (118022953): gamma-aminobutyric acid receptor subunit alpha-5 isoform X1 [K05175]
* GABRB1 (118010560): gamma-aminobutyric acid receptor subunit beta [K05181]
* GABRB2 (118016302): gamma-aminobutyric acid receptor subunit beta [K05181]
* GABRB3 (118022954): gamma-aminobutyric acid receptor subunit beta [K05181]
* GABRD (118020361): gamma-aminobutyric acid receptor subunit delta [K05184]
* GABRE (118015101): gamma-aminobutyric acid receptor subunit epsilon [K05185]
* GABRG1 (118010250): gamma-aminobutyric acid receptor subunit gamma [K05186]
* GABRG2 (118016330): gamma-aminobutyric acid receptor subunit gamma [K05186]
* GABRG3 (118022950): gamma-aminobutyric acid receptor subunit gamma [K05186]
* GABRP (118015719): gamma-aminobutyric acid receptor subunit pi [K05189]
* GABRR1 (118001311): gamma-aminobutyric acid receptor subunit rho [K05190]
* GABRR2 (118001312): gamma-aminobutyric acid receptor subunit rho [K05190]
* GABRR3 (118017424): gamma-aminobutyric acid receptor subunit rho [K05190]
* GABRQ (118014234): gamma-aminobutyric acid receptor subunit theta [K05192]
* ATN1 (118025719): atrophin-1 (dentatorubral-pallidoluysian atrophy protein) [K05626]
* RERE (118020041): arginine-glutamic acid dipeptide repeats protein isoform X1 [K05628]
* CDH1 (118023633): cadherin-1 [K05689]
* CTNND1 (118015872): catenin delta-1 isoform X1 [K05690]
* CTNNA2 (118007926): catenin alpha-2 isoform X1 [K05691]
* CTNNA1 (118016689): catenin alpha-1 [K05691]
* 118017833: catenin alpha-3-like [K05691]
* 118018595: catenin alpha-3-like [K05691]
* ACTB (117999316): actin, cytoplasmic 1 [K05692]
* ACTG1 (118024176): actin, cytoplasmic 2 [K05692]
* ACTN1 (118002543): alpha-actinin-1 isoform X1 [K05699]
* ACTN4 (118022694): alpha-actinin-4 isoform X1 [K05699]
* VCL (118021799): vinculin isoform X1 [K05700]
* TJP1 (118022980): tight junction protein ZO-1 isoform X1 [K05701]
* 118001767: afadin [K05702]
* 118001899: afadin [K05702]
* PTK2 (118015244): focal adhesion kinase 1 isoform X1 [K05725; EC 2.7.10.2]
* VAV1 (118004859): proto-oncogene vav isoform X1 [K05730]
* VAV2 (118017539): guanine nucleotide exchange factor VAV2 isoform X1 [K05730]
* VAV3 (118019063): guanine nucleotide exchange factor VAV3 [K05730]
* ARHGAP35 (117998186): rho GTPase-activating protein 35 [K05732]
* ENAH (118013007): protein enabled homolog isoform X1 [K05746]
* CYFIP2 (118016004): cytoplasmic FMR1-interacting protein 2 isoform X1 [K05749]
* CYFIP1 (118022944): cytoplasmic FMR1-interacting protein 1 isoform X1 [K05749]
* NCKAP1L (118008755): nck-associated protein 1-like isoform X1 [K05750]
* NCKAP1 (118012247): nck-associated protein 1 isoform X1 [K05750]
* ABI2 (118012121): abl interactor 2 isoform X1 [K05751]
* 117999002: chromosome 3 open reading frame 10 [K05752]
* 118000373: chromosome 3 open reading frame 10 [K05752]
* BRK1 (118005097): protein BRICK1 [K05752]
* WASF1 (118001589): wiskott-Aldrich syndrome protein family member 1 [K05753]
* ARPC5 (118014382): actin-related protein 2/3 complex subunit 5 [K05754]
* ARPC5L (118017688): actin-related protein 2/3 complex subunit 5-like protein [K05754]
* ARPC4 (118005822): actin-related protein 2/3 complex subunit 4 [K05755]
* 117998914: actin-related protein 2/3 complex subunit 3-like [K05756]
* 118001060: actin-related protein 2/3 complex subunit 3-like [K05756]
* 118017874: actin-related protein 2/3 complex subunit 3 [K05756]
* ARPC3 (118018453): actin-related protein 2/3 complex subunit 3 isoform X1 [K05756]
* ARPC1A (117999364): actin-related protein 2/3 complex subunit 1A [K05757]
* ARPC1B (117999367): actin-related protein 2/3 complex subunit 1B [K05757]
* 118020689: actin-related protein 2/3 complex subunit 1A-like [K05757]
* ARPC2 (118012053): actin-related protein 2/3 complex subunit 2 [K05758]
* 118026076: LOW QUALITY PROTEIN: actin-related protein 2/3 complex subunit 2-like [K05758]
* PTK2B (118022110): protein-tyrosine kinase 2-beta isoform X1 [K05871; EC 2.7.10.2]
* PALS1 (118002126): MAGUK p55 subfamily member 5 isoform X1 [K06091]
* MPDZ (117999069): multiple PDZ domain protein [K06095]
* AMOTL2 (118003902): angiomotin like [K06104]
* AMOTL1 (118013436): angiomotin like [K06104]
* PSENEN (118022874): gamma-secretase subunit PEN-2 [K06170]
* NCSTN (118013984): nicastrin [K06171]
* APH1A (118000291): gamma-secretase subunit APH-1A [K06172]
* APH1B (118003636): gamma-secretase subunit APH-1B [K06172]
* PPP1CB (118007723): serine/threonine-protein phosphatase PP1-beta catalytic subunit [K06269; EC 3.1.3.16]
* PPP1CA (118016125): serine/threonine-protein phosphatase PP1-alpha catalytic subunit [K06269; EC 3.1.3.16]
* PPP1CC (118018468): serine/threonine-protein phosphatase PP1-gamma catalytic subunit [K06269; EC 3.1.3.16]
* VASP (117998144): vasodilator-stimulated phosphoprotein isoform X1 [K06274]
* CDH5 (118023714): cadherin-5 [K06533]
* YWHAE (118025227): 14-3-3 protein epsilon isoform X1 [K06630]
* MOB1A (118007961): MOB kinase activator 1 [K06685]
* MOB1B (118010468): MOB kinase activator 1 [K06685]
* ADAM10 (118003444): disintegrin and metalloproteinase domain-containing protein 10 isoform X1 [K06704; EC 3.4.24.81]
* CDH2 (118004477): cadherin-2 [K06736]
* CDH3 (118023635): cadherin 3, type 1, P-cadherin [K06796]
* CDH4 (118024021): cadherin 4, type 1, R-cadherin [K06797]
* CDH7 (118004773): cadherin 7, type 2 [K06799]
* 118006303: cadherin 10, type 2, T2-cadherin [K06802]
* CDH11 (118023715): cadherin 11, type 2, OB-cadherin [K06803]
* CDH12 (118006268): cadherin 12, type 2, N-cadherin 2 [K06804]
* CDH18 (118006232): cadherin 18, type 2 [K06805]
* CDH19 (118004637): cadherin 19, type 2 [K06806]
* CDH20 (118004494): cadherin 20, type 2 [K06807]
* CDH13 (118023522): cadherin-13 isoform X1 [K06808]
* CDH15 (118023457): cadherin 15, M-cadherin [K06809]
* CDH16 (118023700): cadherin 16, KSP-cadherin [K06810]
* CDH17 (118015024): cadherin 17, LI cadherin [K06811]
* CDH22 (118011155): cadherin 22 [K06812]
* 118021074: LOW QUALITY PROTEIN: cadherin-23-like [K06813]
* IKBKB (118009921): inhibitor of nuclear factor kappa-B kinase subunit beta isoform X1 [K07209; EC 2.7.11.10]
* IKBKG (118014480): NF-kappa-B essential modulator isoform X1 [K07210]
* GJA1 (118000655): gap junction alpha-1 protein [K07372]
* 118007308: gap junction alpha-1 protein-like [K07372]
* DSG1 (118004492): desmoglein 1 [K07596]
* DSG2 (118004461): desmoglein 2 [K07597]
* DSG3 (118004462): desmoglein 3 [K07598]
* DSG4 (118004742): desmoglein 4 [K07599]
* DSC1 (118004421): desmocollin 1 [K07600]
* DSC2 (118004538): desmocollin 2 [K07601]
* DSC3 (118004743): desmocollin 3 [K07602]
* KRT18 (118008469): keratin, type I cytoskeletal 18 [K07604]
* 118024879: keratin, type I cuticular Ha1 isoform X1 [K07604]
* 118024881: keratin, type I cuticular Ha3-I [K07604]
* 118024883: keratin, type I cuticular Ha7-like [K07604]
* 118024884: keratin, type I cuticular Ha8-like [K07604]
* KRT24 (118025072): keratin, type I cytoskeletal 24 [K07604]
* KRT25 (118025074): keratin, type I cytoskeletal 25 [K07604]
* KRT26 (118025075): keratin, type I cytoskeletal 26 [K07604]
* 118025076: keratin, type I cytoskeletal 27 [K07604]
* KRT28 (118025077): keratin, type I cytoskeletal 28 [K07604]
* KRT12 (118025078): keratin, type I cytoskeletal 12 [K07604]
* KRT20 (118025079): keratin, type I cytoskeletal 20 [K07604]
* KRT23 (118025080): keratin, type I cytoskeletal 23 isoform X1 [K07604]
* KRT39 (118025082): keratin, type I cytoskeletal 39 [K07604]
* KRT40 (118025083): keratin, type I cytoskeletal 40 [K07604]
* KRT32 (118025087): keratin, type I cuticular Ha2 [K07604]
* 118025088: keratin, type I cuticular Ha5 [K07604]
* KRT36 (118025089): keratin, type I cuticular Ha6 [K07604]
* KRT15 (118025090): keratin, type I cytoskeletal 15 [K07604]
* KRT19 (118025091): keratin, type I cytoskeletal 19 [K07604]
* KRT14 (118025092): keratin, type I cytoskeletal 14 isoform X1 [K07604]
* KRT16 (118025093): LOW QUALITY PROTEIN: keratin, type I cytoskeletal 16 [K07604]
* KRT17 (118025094): keratin, type I cytoskeletal 17 isoform X1 [K07604]
* 118025095: LOW QUALITY PROTEIN: keratin, type I cytoskeletal 42-like [K07604]
* 118025115: keratin, type I cuticular Ha1-like [K07604]
* KRT10 (118025145): keratin, type I cytoskeletal 10 [K07604]
* 118025152: keratin, type I cuticular Ha8-like [K07604]
* KRT13 (118025153): keratin, type I cytoskeletal 13 [K07604]
* KRT9 (118025154): LOW QUALITY PROTEIN: keratin, type I cytoskeletal 9 [K07604]
* KRT8 (118008470): keratin, type II cytoskeletal 8 [K07605]
* KRT78 (118008472): keratin, type II cytoskeletal 78 [K07605]
* KRT79 (118008473): keratin, type II cytoskeletal 79 [K07605]
* KRT2 (118008474): keratin, type II cytoskeletal 2 epidermal [K07605]
* 118008475: keratin, type II cytoskeletal 73 [K07605]
* KRT72 (118008476): keratin, type II cytoskeletal 72 isoform X1 [K07605]
* KRT74 (118008477): keratin, type II cytoskeletal 74 [K07605]
* KRT6A (118008479): keratin, type II cytoskeletal 6A [K07605]
* 118008480: keratin, type II cytoskeletal 75 [K07605]
* 118008481: LOW QUALITY PROTEIN: keratin, type II cytoskeletal 5-like [K07605]
* KRT84 (118008482): keratin, type II cuticular Hb4 [K07605]
* KRT82 (118008483): keratin, type II cuticular Hb2 [K07605]
* KRT85 (118008484): keratin, type II cuticular Hb5 isoform X1 [K07605]
* 118008486: keratin, type II cuticular Hb5-like [K07605]
* KRT4 (118008813): keratin, type II cytoskeletal 4 [K07605]
* KRT3 (118008814): keratin, type II cytoskeletal 3 [K07605]
* KRT1 (118008815): keratin, type II cytoskeletal 1 isoform X1 [K07605]
* 118008816: LOW QUALITY PROTEIN: keratin, type II cytoskeletal 1b-like [K07605]
* KRT5 (118008817): keratin, type II cytoskeletal 5 isoform X1 [K07605]
* 118008818: keratin, type II cytoskeletal 71 [K07605]
* 118008819: keratin, type II cytoskeletal 6A-like [K07605]
* KRT7 (118008820): keratin, type II cytoskeletal 7 [K07605]
* 118008822: keratin, type II cuticular Hb1 [K07605]
* KRT80 (118008823): keratin, type II cytoskeletal 80 isoform X1 [K07605]
* 118009006: LOW QUALITY PROTEIN: keratin, type II cytoskeletal 2 oral-like [K07605]
* 118009009: LOW QUALITY PROTEIN: keratin, type II cytoskeletal 3-like [K07605]
* 118010843: LOW QUALITY PROTEIN: keratin, type II cytoskeletal 8-like [K07605]
* 118024593: LOW QUALITY PROTEIN: keratin, type II cytoskeletal 8-like [K07605]
* VIM (118021532): vimentin [K07606]
* DES (118012018): desmin [K07610]
* KRAS (118025572): GTPase KRas isoform X1 [K07827]
* NRAS (118000495): GTPase NRas [K07828]
* RRAS (117998347): ras-related protein R-Ras [K07829]
* RRAS2 (118003961): ras-related protein R-Ras2 isoform X1 [K07830]
* MRAS (118004294): ras-related protein M-Ras isoform X1 [K07831]
* RAC2 (117998715): ras-related C3 botulinum toxin substrate 2 isoform X1 [K07860]
* RAC3 (118024428): ras-related C3 botulinum toxin substrate 3 isoform X1 [K07861]
* LATS1 (118001054): serine/threonine-protein kinase LATS1 [K08791; EC 2.7.11.1]
* LATS2 (118009595): serine/threonine-protein kinase LATS2 [K08791; EC 2.7.11.1]
* 118006658: casein kinase I isoform X1 [K08957; EC 2.7.11.1]
* 118006792: casein kinase I isoform X1 [K08957; EC 2.7.11.1]
* TEAD2 (117998298): transcriptional enhancer factor TEF-4 isoform X1 [K09448]
* TEAD3 (118000887): transcriptional enhancer factor TEF-5 [K09448]
* TEAD1 (118004228): transcriptional enhancer factor TEF-1 isoform X1 [K09448]
* TEAD4 (118025775): transcriptional enhancer factor TEF-3 isoform X1 [K09448]
* JUP (118024887): junction plakoglobin [K10056]
* MYO1E (118003640): unconventional myosin-Ie [K10356]
* MYO1F (118005878): unconventional myosin-If [K10356]
* MYO1A (118008686): unconventional myosin-Ia [K10356]
* MYO1B (118012201): unconventional myosin-Ib isoform X1 [K10356]
* MYO1H (118018581): unconventional myosin-Ih [K10356]
* MYO1G (118024508): unconventional myosin-Ig [K10356]
* MYO1C (118025222): unconventional myosin-Ic isoform X1 [K10356]
* MYO1D (118025333): unconventional myosin-Id [K10356]
* MYO7A (118004053): LOW QUALITY PROTEIN: unconventional myosin-VIIa [K10359]
* FMN1 (118003326): formin-1 isoform X1 [K10367]
* DSP (118027438): desmoplakin isoform X1 [K10381]
* PKP1 (118014218): plakophilin-1 [K10387]
* PKP2 (118025516): plakophilin 2 [K12642]
* ERBIN (118016850): erbin isoform X1 [K12796]
* PPP1R1B (118025064): protein phosphatase 1 regulatory subunit 1B isoform X1 [K15494]
* 118001153: 14-3-3 protein beta/theta/zeta [K16197]
* 118007304: 14-3-3 protein beta/theta/zeta [K16197]
* 118007361: 14-3-3 protein beta/theta/zeta [K16197]
* YWHAQ (118007388): 14-3-3 protein theta [K16197]
* YWHAB (118011520): 14-3-3 protein beta/alpha [K16197]
* YWHAZ (118015079): 14-3-3 protein zeta/delta [K16197]
* YWHAG (117999466): 14-3-3 protein gamma [K16198]
* YWHAH (118018680): 14-3-3 protein eta [K16198]
* 118016732: protocadherin alpha-C2 isoform X1 [K16493]
* 118016736: protocadherin beta-6-like [K16494]
* 118017111: protocadherin beta-2-like [K16494]
* 118017186: protocadherin beta-1 [K16494]
* 118016735: protocadherin gamma subfamily C [K16497]
* PCDH9 (118009348): protocadherin-9 [K16498]
* PCDH20 (118009349): protocadherin-20 [K16498]
* PCDH7 (118010633): protocadherin-7 isoform X1 [K16498]
* PCDH1 (118016746): protocadherin-1 isoform X1 [K16498]
* PCDH11X (118026085): protocadherin-11 X-linked isoform X1 [K16498]
* PCDH17 (118009356): protocadherin 12/17/18, delta 2 [K16499]
* 118009367: protocadherin 12/17/18, delta 2 [K16499]
* 118009681: protocadherin 12/17/18, delta 2 [K16499]
* PCDH12 (118016750): protocadherin 12/17/18, delta 2 [K16499]
* PCDH18 (118022321): protocadherin 12/17/18, delta 2 [K16499]
* PCDH10 (118022469): protocadherin 12/17/18, delta 2 [K16499]
* PCDH19 (118024252): protocadherin 12/17/18, delta 2 [K16499, K28837]
* PCDH15 (118012981): protocadherin-15 isoform X1 [K16500]
* 118006662: protocadherin Fat 1/3 [K16506]
* FAT2 (118006796): protocadherin Fat 1/3 [K16506]
* FAT1 (118010044): protocadherin Fat 1/3 [K16506]
* FAT3 (118013451): protocadherin Fat 1/3 [K16506]
* DCHS1 (118003934): protocadherin-16/23 [K16507]
* DCHS2 (118022536): protocadherin-16/23 [K16507]
* FAT4 (118022342): protocadherin Fat 4 [K16669]
* AJUBA (118003119): LIM domain-containing protein ajuba isoform X1 [K16682]
* LIMD1 (118005961): LIM domain-containing protein 1 [K16682]
* WTIP (118022709): Wilms tumor protein 1-interacting protein [K16682]
* NF2 (118018633): merlin isoform X1 [K16684]
* WWC1 (118016494): protein KIBRA [K16685]
* SAV1 (118002158): scaffold protein salvador [K16686]
* YAP1 (118013142): transcriptional coactivator YAP1 [K16687]
* WWTR1 (118005095): WW domain-containing transcription regulator protein 1 [K16820]
* ACTR2 (118008048): actin-related protein 2 isoform X1 [K17260]
* ROCK2 (118007595): rho-associated protein kinase 2 isoform X1 [K17388; EC 2.7.11.39]
* ACTR3 (118012523): actin-related protein 3 [K18584]
* ACTR3B (118026829): actin-related protein 3B isoform X1 [K18584]
* SHOC2 (118026131): leucine-rich repeat protein SHOC2 [K19613]
* ANKRD6 (118001315): ankyrin repeat domain-containing protein 6 isoform X1 [K21435]
* USH1C (118003905): harmonin isoform X1 [K21877]
* USH1G (118024449): Usher syndrome type-1G protein [K21878]
* TMC4 (117997803): transmembrane channel-like protein 4 [K21988]
* TMC2 (118011605): transmembrane channel-like protein 2 [K21988]
* TMC7 (118021878): transmembrane channel-like protein 7 [K21988]
* TMC5 (118021879): transmembrane channel-like protein 5 isoform X1 [K21988]
* TMC3 (118023205): transmembrane channel-like protein 3 [K21988]
* TMC6 (118024218): transmembrane channel-like protein 6 isoform X1 [K21988]
* TMC8 (118024442): transmembrane channel-like protein 8 [K21988]
* TMC1 (118026217): transmembrane channel-like protein 1 [K21988]
* CDH26 (118024083): cadherin 26 [K22658]
* LIMA1 (118008857): LIM domain and actin-binding protein 1 isoform X1 [K23026]
* EVL (118002417): Ena/VASP-like protein [K23487]
* CTNND2 (118006282): catenin delta-2 isoform X1 [K23491]
* CIB2 (118023133): calcium and integrin-binding family member 2 isoform X1 [K23837]
* LHFPL5 (118001136): LHFPL tetraspan subfamily member 5 protein [K23893]
* LHFPL4 (118005376): LHFPL tetraspan subfamily member 4 protein [K23893]
* LHFPL6 (118009486): LHFPL tetraspan subfamily member 6 protein isoform X1 [K23893]
* LHFPL1 (118011351): LHFPL tetraspan subfamily member 1 protein [K23893]
* LHFPL2 (118016929): LHFPL tetraspan subfamily member 2 protein [K23893]
* LHFPL3 (118021260): LHFPL tetraspan subfamily member 3 protein [K23893]
* TMIE (118006060): transmembrane inner ear expressed protein [K23907]
* PKP3 (118015664): plakophilin 3 [K28841]

The pathway described above: Cadherin signaling - Mirounga leonina (Southern elephant seal)
KEGG pathway mlx04519
